Path2Models BMID000000140999: Biotin metabolism
Organism: Glaciecola sp. (strain 4H-3-7+YE-5)
16 reactions and 20 genes.
The model assigns no subsystems; reactions are grouped by the KEGG pathway of their KEGG reaction, so a group may be only a fragment of its pathway. Arrows are two-way because the pipeline did not curate directions.

1. Biotinyl-5'-AMP:apo-[carboxylase] ligase (AMP-forming), EC 6.3.4.10, 6.3.4.11, 6.3.4.15, 6.3.4.9
   H(+) + AMP + Holo-[carboxylase] <-> biotinyl-5'-AMP + Apo-[carboxylase]  (intracellular)
   Genes: Glaag_0292
   KEGG R05145

2. biotin:CoA ligase (AMP-forming), EC 6.2.1.11, 6.3.4.10, 6.3.4.11, 6.3.4.15, 6.3.4.9
   H(+) + ATP + biotin <-> diphosphate(3-) + biotinyl-5'-AMP  (intracellular)
   Genes: Glaag_0292
   KEGG R01074

3. 6-Carboxyhyxanoate:CoA ligase (AMP-forming), EC 6.2.1.14
   diphosphate(3-) + AMP + pimeloyl-CoA(5-) <-> CoA + pimelate(2-) + ATP  (intracellular)
   Genes: MetaCyc_GH3Q_1780_MONOMER
   KEGG R03209

4. 7,8-Diaminononanoate:carbon-dioxide cyclo-ligase, EC 6.3.3.3
   3 H(+) + dethiobiotin(1-) + ADP + phosphate <-> 7,8-diaminononanoate cation + CO(2) + ATP  (intracellular)
   Genes: Glaag_1731 or MetaCyc_GH3Q_1782_MONOMER
   KEGG R03182

5. 6-Carboxyhexanoyl-CoA:L-alanine C-carboxyhexanoyltransferase (decarboxylating), EC 2.3.1.47
   H(+) + L-alanine zwitterion + pimeloyl-CoA(5-) <-> 8-amino-7-oxononanoic acid zwitterion + CoA + CO(2)  (intracellular)
   Genes: Glaag_1729 or MetaCyc_GH3Q_1780_MONOMER
   KEGG R03210

6. S-Adenosyl-L-methionine:8-amino-7-oxononanoate aminotransferase, EC 2.6.1.62
   8-amino-7-oxononanoic acid zwitterion + S-adenosyl-L-methionine <-> 7,8-diaminononanoate cation + S-adenosyl-4-methylthio-2-oxobutanoate  (intracellular)
   Genes: Glaag_1727 or MetaCyc_GH3Q_1778_MONOMER
   KEGG R03231

7. RXN-11484.c, EC 2.3.1.47
   8-amino-7-oxononanoic acid zwitterion + CO(2) + holo-[acyl-carrier protein] <-> Pimelyl-[acyl-carrier protein] + L-alanine zwitterion  (intracellular)
   Genes: Glaag_1729
   KEGG R10124

8. pimelyl-[acyl-carrier protein] methyl ester hydrolase, EC 3.1.1.85
   Pimelyl-[acyl-carrier protein] + methanol <-> Pimelyl-[acyl-carrier protein] methyl ester + H2O  (intracellular)
   Genes: Glaag_4187
   KEGG R09725

9. glutaryl-[acp]-methyl-ester:malonyl-[acyl-carrier protein] C-acyltransferase (decarboxylating), EC 2.3.1.179, 2.3.1.41
   CO(2) + holo-[acyl-carrier protein] + 3-Ketopimeloyl-[acp] methyl ester <-> carboxyacetyl-[acyl-carrier protein] + Glutaryl-[acp] methyl ester  (intracellular)
   Genes: Glaag_0970 or Glaag_2147
   KEGG R10119

10. S-adenosyl-L-methionine:malonyl-CoA O-methyltransferase, EC 2.1.1.197
   H(+) + S-adenosyl-L-homocysteine + Malonyl-[acp] methyl ester <-> S-adenosyl-L-methionine + carboxyacetyl-[acyl-carrier protein]  (intracellular)
   Genes: Glaag_1730
   KEGG R09543

11. dethiobiotin:sulfur sulfurtransferase, EC 2.8.1.6
   2 H(+) + dethiobiotin(1-) + 2 S-adenosyl-L-methionine + 2 e(-) + a sulfur acceptor <-> biotin + 2 5'-deoxyadenosine + 2 L-methionine zwitterion  (intracellular)
   Genes: Glaag_1728
   KEGG R01078

12. malonyl-[acyl-carrier protein]-methyl-ester:malonyl-[acyl-carrier protein] C-acyltransferase, EC 2.3.1.179, 2.3.1.41
   CO(2) + holo-[acyl-carrier protein] + 3-Ketoglutaryl-[acp] methyl ester <-> carboxyacetyl-[acyl-carrier protein] + Malonyl-[acp] methyl ester  (intracellular)
   Genes: Glaag_0970 or Glaag_2147
   KEGG R10115

13. 3-hydroxyglutaryl-[acp]-methyl-ester:NADP+ oxidoreductase, EC 1.1.1.100
   H(+) + NADPH + 3-Ketoglutaryl-[acp] methyl ester <-> NADP(+) + 3-Hydroxyglutaryl-[acp] methyl ester  (intracellular)
   Genes: Glaag_0243 or Glaag_0775 or Glaag_1263 or Glaag_2145 or Glaag_3457 or Glaag_3634 or Glaag_3656
   KEGG R10116

14. 3-hydroxyglutaryl-[acp]-methyl-ester hydro-lyase, EC 4.2.1.59
   H2O + Enoylglutaryl-[acp] methyl ester <-> 3-Hydroxyglutaryl-[acp] methyl ester  (intracellular)
   Genes: Glaag_3143
   KEGG R10117

15. 3-hydroxypimeloyl-[acp]-methyl-ester:NADP+ oxidoreductase, EC 1.1.1.100
   H(+) + NADPH + 3-Ketopimeloyl-[acp] methyl ester <-> NADP(+) + 3-Hydroxypimeloyl-[acp] methyl ester  (intracellular)
   Genes: Glaag_0243 or Glaag_0775 or Glaag_1263 or Glaag_2145 or Glaag_3457 or Glaag_3634 or Glaag_3656
   KEGG R10120

16. 3-hydroxypimeloyl-[acp]-methyl-ester hydro-lyase, EC 4.2.1.59
   H2O + Enoylpimeloyl-[acp] methyl ester <-> 3-Hydroxypimeloyl-[acp] methyl ester  (intracellular)
   Genes: Glaag_3143
   KEGG R10121

Genes: Glaag_0292, Glaag_1728, Glaag_1731, MetaCyc_GH3Q_1782_MONOMER, Glaag_1727, MetaCyc_GH3Q_1778_MONOMER, Glaag_1729, MetaCyc_GH3Q_1780_MONOMER, Glaag_4187, Glaag_1730, Glaag_0243, Glaag_0775, Glaag_1263, Glaag_2145, Glaag_3457, Glaag_3634, Glaag_3656, Glaag_3143, Glaag_0970, Glaag_2147